Solute transport > channel-mediated transport > AMT-type ammonium transporter activities
Solanum tuberosum, MapMan bin assignment (Mercator4 v7, UniTato)

Identifier: 24.3.4
Parent bin: Solute transport > channel-mediated transport
Child terms with annotated genes: Solute transport > channel-mediated transport > AMT-type ammonium transporter activities > ammonium transporter *(AMT1) (3); Solute transport > channel-mediated transport > AMT-type ammonium transporter activities > ammonium transporter *(AMT2/3) (5)

Solute transport > channel-mediated transport > AMT-type ammonium transporter activities > ammonium transporter *(AMT1) (3):
Soltu.DM.03G006400, Soltu.DM.04G019680, Soltu.DM.09G027420

Solute transport > channel-mediated transport > AMT-type ammonium transporter activities > ammonium transporter *(AMT2/3) (5):
- Soltu.DM.01G036550
- Soltu.DM.03G003430
- Soltu.DM.08G015590
- Soltu.DM.09G020440
- Soltu.DM.10G019400
